MapMan bin: Cell cycle organisation > DNA replication > preinitiation > helicase loading factor (CDC6)
Species: Sequoiadendron giganteum
Database: MapMan bin assignment (PLAZA 5.0)
Identifier: 13.2.1.4
Parent bin: Cell cycle organisation > DNA replication > preinitiation

Genes assigned to this bin (1):
- SEGI_02229
